# Protein homeostasis > proteolysis > serine-type peptidase activities > chloroplast Clp-type protease complex > chaperone component ClpC

Organism: Punica granatum
Source: MapMan bin assignment (PLAZA 5.0)

Genes assigned to this bin (2):
- PGR044G1784
- PGR004G1503

Identifier: 19.4.2.9.4
Parent bin: Protein homeostasis > proteolysis > serine-type peptidase activities > chloroplast Clp-type protease complex
